N(7)-methylguanine-tRNA biosynthesis in Immundisolibacter cernigliae

Class: tRNA modification. Proteins placed by automatic annotation (unreviewed entries).

Member: tRNA (guanine(46)-N(7))-methyltransferase (EC 2.1.1.33). Genes: trmB (PG2T_05180, A0A1B1YS65)
  guanosine(46) in tRNA + S-adenosyl-L-methionine = N(7)-methylguanosine(46) in tRNA + S-adenosyl-L-homocysteine [RHEA:42708]
